Menaquinone biosynthesis in Jeotgalibacillus campisalis

Class: Quinol/quinone metabolism. Proteins placed by automatic annotation (unreviewed entries).

Sub-pathway: menaquinol from 1,4-dihydroxy-2-naphthoate
Step 1 of 2: 1,4-dihydroxy-2-naphthoate polyprenyltransferase (EC 2.5.1.74). Genes: menA (KR50_31370, A0A0C2R5N4)
  an all-trans-polyprenyl diphosphate + 1,4-dihydroxy-2-naphthoate + H(+) = a 2-demethylmenaquinol + CO2 + diphosphate [RHEA:26478]
Step 2 of 2: demethylmenaquinone methyltransferase (EC 2.1.1.163). Genes: menG (KR50_22310, A0A0C2S231)
  a 2-demethylmenaquinol + S-adenosyl-L-methionine = a menaquinol + S-adenosyl-L-homocysteine + H(+) [RHEA:42640]

Not placed at a step:
Member: o-succinylbenzoate synthase (EC 4.2.1.113). Genes: menC (KR50_31310, A0A0C2RV09)
  (1R,6R)-6-hydroxy-2-succinyl-cyclohexa-2,4-diene-1-carboxylate = 2-succinylbenzoate + H2O [RHEA:10196]
Member: o-succinylbenzoate--CoA ligase (EC 6.2.1.26). Genes: menE (KR50_31320, A0A0C2R5N0)
  2-succinylbenzoate + ATP + CoA = 2-succinylbenzoyl-CoA + AMP + diphosphate [RHEA:17009]
Member: 2-succinyl-5-enolpyruvyl-6-hydroxy-3-cyclohexene-1-carboxylic-acid synthase (EC 2.2.1.9). Genes: menD (KR50_31350, A0A0C2VNI3)
  isochorismate + 2-oxoglutarate + H(+) = 5-enolpyruvoyl-6-hydroxy-2-succinyl-cyclohex-3-ene-1-carboxylate + CO2 [RHEA:25593]
Member: 2-succinyl-6-hydroxy-2,4-cyclohexadiene-1-carboxylate synthase (EC 4.2.99.20). Genes: menH (KR50_31340, A0A0C2V9D6)
  5-enolpyruvoyl-6-hydroxy-2-succinyl-cyclohex-3-ene-1-carboxylate = (1R,6R)-6-hydroxy-2-succinyl-cyclohexa-2,4-diene-1-carboxylate + pyruvate [RHEA:25597]
Member: 1,4-dihydroxy-2-naphthoyl-CoA synthase (EC 4.1.3.36). Genes: menB (KR50_31330, A0A0C2VM93)
  2-succinylbenzoyl-CoA + H(+) = 1,4-dihydroxy-2-naphthoyl-CoA + H2O [RHEA:26562]
